# Lipid metabolism > fatty acid biosynthesis > acetyl-CoA carboxylation > polymeric acetyl-CoA carboxylase complex > BC-BCCP-BADC subcomplex > biotin carboxylase subunit (BC)

Organism: Quercus lobata
Source: MapMan bin assignment (PLAZA 5.0)

Genes assigned to this bin (2):
- LOC115968332 (biotin carboxylase 1, chloroplastic-like)
- LOC115974535 (biotin carboxylase 1, chloroplastic)

Identifier: 5.1.3.2.3.1
Parent bin: Lipid metabolism > fatty acid biosynthesis > acetyl-CoA carboxylation > polymeric acetyl-CoA carboxylase complex > BC-BCCP-BADC subcomplex
